1852367.3 (emmamglass/ProbioticsAndWomensHealth): Phenylpropanoid biosynthesis
Organism: Ihubacter massiliensis
4 reactions and 3 genes.
The model file names no subsystems; reactions are grouped by the subsystem or pathway that their identifiers have in BiGG, VMH, KEGG or MetaCyc, so a group may be only a fragment of its pathway.
Gene identifiers with a prefix, such as bce:BC4378, appear to be sequence matches in KEGG and can belong to other species.

- 5-Hydroxyferuloyl-CoA + S-Adenosyl-L-methionine <-> Sinapoyl-CoA + S-Adenosyl-homocysteine + H+ in the cytosol. S-Adenosyl-L-Methionine:Caffeoyl-Coa 3-O-Methyltransferase (EC 2.1.1.104), encoded by bce:BC4378.
- beta-D-Glucosyl-2-coumarinate + H2O <-> beta-D-Glucose + 2-Coumarinate in the cytosol. Beta-D-Glucosyl-2-Coumarinate Glucohydrolase (EC 3.2.1.21), encoded by mfol:DXT68_14260.
- 4-Coumarate + H+ -> 4-Vinylphenol + CO2 in the cytosol. phenylacrylic acid decarboxylase (EC 4.1.1.-), encoded by din:Selin_2041.
- Caffeate + H+ -> 3,4-Dihydroxystyrene + CO2 in the cytosol. rxn02415 (EC 4.1.1.-), encoded by din:Selin_2041.